A KEGG organism pathway
Organism: Clostridium gelidum (Prokaryotes > Bacteria > Clostridia > Clostridium)
Derived from the reference map by orthology, which does not show that the pathway is active here.

Reactions
  5-Aminopentanoate <=> 5-Oxopentanoate. 5-Aminopentanoate + 2-Oxoglutarate <=> 5-Oxopentanoate + L-Glutamate (R02274, EC 2.6.1.48). Catalysed by 4-aminobutyrate aminotransferase / (S)-3-amino-2-methylpropionate transaminase / 5-aminovalerate transaminase: gabT (psyc5s11_35710).
  Acetoacetyl-CoA => Acetyl-CoA. 2 Acetyl-CoA <=> CoA + Acetoacetyl-CoA (R00238, EC 2.3.1.9). Catalysed by acetyl-CoA C-acetyltransferase: thl (psyc5s11_05700), thil (psyc5s11_54680).
  L-Lysine <=> D-Lysine (R00460, EC 5.1.1.10). Catalysed by amino-acid racemase: psyc5s11_15900.
  L-Lysine <=> (3S)-3,6-Diaminohexanoate (R00461, EC 5.4.3.2). Catalysed by lysine 2,3-aminomutase: kamA (psyc5s11_05360).
  D-Lysine <=> 6-Amino-2-oxohexanoate. D-Lysine + 2-Oxo acid <=> 6-Amino-2-oxohexanoate + D-Amino acid (R02851, EC 2.6.1.21). Catalysed by D-alanine transaminase: psyc5s11_35040.
  4-Trimethylammoniobutanal => 4-Trimethylammoniobutanoate. 4-Trimethylammoniobutanal + NAD+ + H2O <=> 4-Trimethylammoniobutanoate + NADH + H+ (R03283, EC 1.2.1.3). Catalysed by aldehyde dehydrogenase (NAD+): aldH (psyc5s11_42600).

Name of this pathway: Lysine degradation - Clostridium gelidum
KEGG pathway cgel00310
Class: Metabolism > Amino acid metabolism
